AMP biosynthesis via de novo pathway in Limibacillus halophilus

Class: Purine metabolism. Proteins placed by automatic annotation (unreviewed entries).

Sub-pathway: AMP from IMP
Step 1 of 2: adenylosuccinate synthase (EC 6.3.4.4). Genes: purA (FHR98_001049, A0A839SPF3)
  IMP + L-aspartate + GTP = N(6)-(1,2-dicarboxyethyl)-AMP + GDP + phosphate + 2 H(+) [RHEA:15753]
Step 2 of 2: adenylosuccinate lyase (EC 4.3.2.2). Genes: FHR98_001441 (A0A839SRQ0)
  N(6)-(1,2-dicarboxyethyl)-AMP = fumarate + AMP [RHEA:16853]
  (2S)-2-[5-amino-1-(5-phospho-beta-D-ribosyl)imidazole-4-carboxamido]succinate = 5-amino-1-(5-phospho-beta-D-ribosyl)imidazole-4-carboxamide + fumarate [RHEA:23920]
